Organism: Flavisolibacter ginsenosidimutans. Proteins placed by automatic annotation (unreviewed entries).

Sub-pathway: (S)-dihydroorotate from bicarbonate
Step 1 of 3: carbamoyl-phosphate synthase (glutamine-hydrolyzing) (EC 6.3.5.5); glutaminase (EC 3.5.1.2). Genes: carA (FSB75_08725, A0A5B8UH64)
  hydrogencarbonate + L-glutamine + 2 ATP + H2O = carbamoyl phosphate + L-glutamate + 2 ADP + phosphate + 2 H(+) [RHEA:18633]
  L-glutamine + H2O = L-glutamate + NH4(+) [RHEA:15889]
Step 2 of 3: aspartate carbamoyltransferase (EC 2.1.3.2). Genes: pyrB (FSB75_01790, A0A5B8UDV9)
  carbamoyl phosphate + L-aspartate = N-carbamoyl-L-aspartate + phosphate + H(+) [RHEA:20013]

Sub-pathway: orotate from (S)-dihydroorotate (quinone route)
Step 1 of 1: dihydroorotate dehydrogenase (quinone) (EC 1.3.5.2). Genes: pyrD (FSB75_20115, A0A5B8UN96)
  (S)-dihydroorotate + a quinone = orotate + a quinol [RHEA:30187]

Sub-pathway: UMP from orotate
Step 1 of 2: orotate phosphoribosyltransferase (EC 2.4.2.10). Genes: pyrE (FSB75_01805, A0A5B8UEE9)
  orotidine 5'-phosphate + diphosphate = orotate + 5-phospho-alpha-D-ribose 1-diphosphate [RHEA:10380]
Step 2 of 2: orotidine-5'-phosphate decarboxylase (EC 4.1.1.23). Genes: pyrF (FSB75_04295, A0A5B8UP23)
  orotidine 5'-phosphate + H(+) = UMP + CO2 [RHEA:11596]

Pathway: UMP biosynthesis via de novo pathway (pyrimidine metabolism) in Flavisolibacter ginsenosidimutans.
